Selenocysteinyl-tRNA(Sec) biosynthesis in Paucilactobacillus suebicus DSM 5007 = KCTC 3549

Class: Aminoacyl-tRNA biosynthesis. Proteins placed by automatic annotation (unreviewed entries).

Sub-pathway: L-seryl-tRNA(Sec) from L-serine and tRNA(Sec)
Step 1 of 1: serine--tRNA ligase (EC 6.1.1.11). Genes: serS (FD16_GL001518, A0A0R1W219)
  tRNA(Sec) + L-serine + ATP = L-seryl-tRNA(Sec) + AMP + diphosphate + H(+) [RHEA:42580]
  tRNA(Ser) + L-serine + ATP = L-seryl-tRNA(Ser) + AMP + diphosphate + H(+) [RHEA:12292]
